# Cell cycle organisation > cell cycle control > cyclin-dependent regulation > cyclin activities > cyclin (CYCD)

Organism: Cenchrus purpureus
Source: MapMan bin assignment (PLAZA 5.0)

Genes assigned to this bin (27):
- GWHGAORA025368
- GWHGAORA014367
- GWHGAORA047906
- GWHGAORA049097
- GWHGAORA051742
- GWHGAORA054977
- GWHGAORA016682
- GWHGAORA027765
- GWHGAORA056540
- GWHGAORA026647
- GWHGAORA006676
- GWHGAORA034951
- GWHGAORA037331
- GWHGAORA064630
- GWHGAORA000421
- GWHGAORA001843
- GWHGAORA043186
- GWHGAORA008234
- GWHGAORA016790
- GWHGAORA007849
- GWHGAORA036703
- GWHGAORA006304
- GWHGAORA056216
- GWHGAORA064726
- GWHGAORA018855
- GWHGAORA049588
- GWHGAORA016690

Identifier: 13.1.1.1.4
Parent bin: Cell cycle organisation > cell cycle control > cyclin-dependent regulation > cyclin activities
